L-methionine biosynthesis via de novo pathway in Nocardioides oleivorans

Class: Amino-acid biosynthesis. Proteins placed by automatic annotation (unreviewed entries).

Sub-pathway: L-homoserine from L-aspartate
Step 1 of 3: aspartate kinase (EC 2.7.2.4). Genes: EUA93_05420 (A0A4Q2RXH8)
  L-aspartate + ATP = 4-phospho-L-aspartate + ADP [RHEA:23776]
Step 2 of 3: aspartate-semialdehyde dehydrogenase (EC 1.2.1.11). Genes: asd (EUA93_05415, A0A4Q2RYF3)
  L-aspartate 4-semialdehyde + phosphate + NADP(+) = 4-phospho-L-aspartate + NADPH + H(+) [RHEA:24284]
Step 3 of 3: homoserine dehydrogenase (EC 1.1.1.3). Genes: EUA93_19025 (A0A4Q2RT72)
  L-homoserine + NAD(+) = L-aspartate 4-semialdehyde + NADH + H(+) [RHEA:15757]
  L-homoserine + NADP(+) = L-aspartate 4-semialdehyde + NADPH + H(+) [RHEA:15761]

Sub-pathway: L-methionine from L-homocysteine (MetH route)
Step 1 of 1: methionine synthase (EC 2.1.1.13). Genes: metH (EUA93_16700, A0A4Q2RVB1)
  (6S)-5-methyl-5,6,7,8-tetrahydrofolate + L-homocysteine = (6S)-5,6,7,8-tetrahydrofolate + L-methionine [RHEA:11172]
